L-isoleucine biosynthesis I (from threonine)

Organism: Brassica rapa ssp. Pekinensis
Source: ChinesecabbageCyc enzyme list, placed on PMN pathways by enzyme name (computationally predicted pathway/genome database)

Reaction steps:
1. L-threonine => (Z)-2-aminobutenoate + H2O (RXN-15122)
   enzyme: threonine deaminase, encoded by BRAA03G034120.3.5C, BRAA05G037660.3.5C, BRAA01G041720.3.5C
2. (Z)-2-aminobutenoate => 2-iminobutanoate (RXN-15121; spontaneous)
3. 2-iminobutanoate + H2O => 2-oxobutanoate + ammonium (EC 3.5.99.10; RXN-15123; spontaneous)
   follows step 1
4. H+ + pyruvate + 2-oxobutanoate => (S)-2-aceto-2-hydroxybutanoate + CO2 (EC 2.2.1.6; ACETOOHBUTSYN-RXN)
   no enzyme is linked to this step in the database
   follows step 1
5. H+ + (S)-2-aceto-2-hydroxybutanoate + NADPH => (R)-2,3-dihydroxy-3-methylpentanoate + NADP+ (EC 1.1.1.86; ACETOOHBUTREDUCTOISOM-RXN)
   no enzyme is linked to this step in the database
6. (R)-2,3-dihydroxy-3-methylpentanoate => (3S)-3-methyl-2-oxopentanoate + H2O (EC 4.2.1.9; DIHYDROXYMETVALDEHYDRAT-RXN)
   no enzyme is linked to this step in the database
7. L-glutamate + (3S)-3-methyl-2-oxopentanoate => L-isoleucine + 2-oxoglutarate (EC 2.6.1.42; BRANCHED-CHAINAMINOTRANSFERILEU-RXN)
   no enzyme is linked to this step in the database

Genes (3): BRAA03G034120.3.5C, BRAA05G037660.3.5C, BRAA01G041720.3.5C

Identifier: ILEUSYN-PWY
Pathway class: L-isoleucine Biosynthesis
Part of: superpathway of branched chain amino acid biosynthesis; superpathway of L-isoleucine biosynthesis I; superpathway of isoleucine and valine biosynthesis
Linked pathways: L-threonine -> L-threonine biosynthesis
Evidence in the reference record: experimental

Summary (from the reference record of this pathway):
All three branched-chain amino acids, leucine, isoleucine and valine, are essential amino acids, which human and animals must obtain from their diet. The biosynthesis pathways in plants are largely inferred from microbial pathways. Valine and leucine are both derived from pyruvate. Their biosynthesis shares the same initial steps. On the other hand, isoleucine is derived from threonine. However, the isoleucine biosynthesis pathway is almost parallel to valine biosynthesis, except for its first step which involves a threonine deaminase. These two pathways share four common enzymes, each enzyme has dual substrate specificity. Many steps in the branched-chain amino acid biosynthesis pathways are commercially significant targets for herbicides. They include threonine deaminase, acetolactate synthase, and ketol-acid reductoisomerase. This pathway occurs in plastids.
